Phosphatidylinositol signaling pathway in Columbina picui

Class: Signal transduction. Proteins placed by automatic annotation (unreviewed entries).

Member. Genes: Inpp4b (COLPIC_R03866, A0A7K4RZE4)
  1D-myo-inositol 3,4-bisphosphate + H2O = 1D-myo-inositol 3-phosphate + phosphate [RHEA:43388]
Member. Genes: Inpp4a (COLPIC_R04520, A0A7K4RP08)
  1D-myo-inositol 1,3,4-trisphosphate + H2O = 1D-myo-inositol 1,3-bisphosphate + phosphate [RHEA:43392]
  1D-myo-inositol 3,4-bisphosphate + H2O = 1D-myo-inositol 3-phosphate + phosphate [RHEA:43388]
